A KEGG organism pathway
Organism: Planococcus versutus (Prokaryotes > Bacteria > Bacilli > Planococcus)
Projected from a reference pathway through KEGG orthologs, so not all of it need apply to this organism.

Reaction sequence 1
(1) Propanoyl-CoA => (S)-Methylmalonyl-CoA. ATP + Propanoyl-CoA + HCO3- <=> ADP + Orthophosphate + (S)-Methylmalonyl-CoA (R01859, EC 6.4.1.3). Catalysed by propionyl-CoA carboxylase beta subunit: I858_015495.
(2) (S)-Methylmalonyl-CoA <=> (R)-Methylmalonyl-CoA. (R)-Methylmalonyl-CoA <=> (S)-Methylmalonyl-CoA (R02765, EC 5.1.99.1). Catalysed by methylmalonyl-CoA/ethylmalonyl-CoA epimerase: I858_015490.
(3) (R)-Methylmalonyl-CoA <=> Succinyl-CoA (R00833, EC 5.4.99.2). Catalysed by methylmalonyl-CoA mutase: I858_015470, I858_015465.

Further reactions
- Propanoyl-CoA <=> Propenoyl-CoA. Electron-transferring flavoprotein + Propanoyl-CoA <=> Reduced electron-transferring flavoprotein + Propenoyl-CoA (R04432, EC 1.3.8.1). Catalysed by butyryl-CoA dehydrogenase: I858_010665.
- 2-Methylcitrate => (Z)-But-2-ene-1,2,3-tricarboxylate. 2-Methylcitrate <=> (Z)-But-2-ene-1,2,3-tricarboxylate + H2O (R04424, EC 4.2.1.79). Catalysed by 2-methylcitrate dehydratase: I858_011330.
- (2S,3R)-3-Hydroxybutane-1,2,3-tricarboxylate <=> Succinate. (2S,3R)-3-Hydroxybutane-1,2,3-tricarboxylate <=> Pyruvate + Succinate (R00409, EC 4.1.3.30). Catalysed by methylisocitrate lyase: I858_011335.
- Propanoyl-CoA <=> Propionyladenylate. Propionyladenylate + CoA <=> AMP + Propanoyl-CoA (R00926, EC 6.2.1.1). Catalysed by acetyl-CoA synthetase: I858_001530, I858_001470.
- Propionyladenylate <=> Propanoate. ATP + Propanoate <=> Diphosphate + Propionyladenylate (R01354, EC 6.2.1.1). Catalysed by acetyl-CoA synthetase: I858_001530, I858_001470.
- Thiamin diphosphate + 2-Oxobutanoate => 2-(alpha-Hydroxypropyl)thiamine diphosphate. 2-Oxobutanoate + Thiamin diphosphate <=> 2-(alpha-Hydroxypropyl)thiamine diphosphate + CO2 (R10996, EC 1.2.4.4). Catalysed by 2-oxoisovalerate dehydrogenase E1 component subunit alpha: I858_015450; 2-oxoisovalerate dehydrogenase E1 component subunit beta: I858_015455.
- 2-(alpha-Hydroxypropyl)thiamine diphosphate + Enzyme N6-(lipoyl)lysine <=> Enzyme N6-(S-propyldihydrolipoyl)lysine + Thiamin diphosphate (R10997, EC 1.2.4.4). Catalysed by 2-oxoisovalerate dehydrogenase E1 component subunit alpha: I858_015450; 2-oxoisovalerate dehydrogenase E1 component subunit beta: I858_015455.
- Enzyme N6-(S-propyldihydrolipoyl)lysine => Enzyme N6-(dihydrolipoyl)lysine + Propanoyl-CoA. Propanoyl-CoA + Enzyme N6-(dihydrolipoyl)lysine <=> CoA + Enzyme N6-(S-propyldihydrolipoyl)lysine (R10998, EC 2.3.1.168). Catalysed by 2-oxoisovalerate dehydrogenase E2 component (dihydrolipoyl transacylase): I858_015460.
- Enzyme N6-(dihydrolipoyl)lysine => Enzyme N6-(lipoyl)lysine. Enzyme N6-(dihydrolipoyl)lysine + NAD+ <=> Enzyme N6-(lipoyl)lysine + NADH + H+ (R07618, EC 1.8.1.4). Catalysed by dihydrolipoyl dehydrogenase: I858_015445, I858_012705.
- Propenoyl-CoA => Propanoyl-CoA. Propanoyl-CoA + NADP+ <=> Propenoyl-CoA + NADPH + H+ (R00919, EC 1.3.1.-). Catalysed by acrylyl-CoA reductase (NADPH): I858_009030.
- Acetyl-CoA => Malonyl-CoA. ATP + Acetyl-CoA + HCO3- <=> ADP + Orthophosphate + Malonyl-CoA (R00742, EC 6.4.1.2). Catalysed by acetyl-CoA carboxylase, biotin carboxylase subunit: I858_012905; acetyl-CoA carboxylase carboxyl transferase subunit alpha: I858_001365; acetyl-CoA carboxylase carboxyl transferase subunit beta: I858_001370; acetyl-CoA carboxylase biotin carboxyl carrier protein: I858_015350, I858_012910.
- Succinate <=> Succinyl-CoA. ATP + Succinate + CoA <=> ADP + Orthophosphate + Succinyl-CoA (R00405, EC 6.2.1.5). Catalysed by succinyl-CoA synthetase alpha subunit: I858_013305; succinyl-CoA synthetase beta subunit: I858_013300.
- Glycerone phosphate => Methylglyoxal. Glycerone phosphate <=> Methylglyoxal + Orthophosphate (R01016, EC 4.2.3.3). Catalysed by methylglyoxal synthase: I858_014055.

This pathway is Propanoate metabolism - Planococcus versutus.
KEGG pathway pll00640
Class: Metabolism > Carbohydrate metabolism

Modules complete in this genome
- Methylcitrate cycle (M00982)
